# Phytohormone action > signalling peptides > NCRP (non-cysteine-rich-peptide) category > PNP-peptide activity > PNP precursor polypeptide

Organism: Oryza sativa ssp. japonica
Source: MapMan bin assignment (PLAZA 5.0)

Genes assigned to this bin (6):
LOC107276859 LOC107276928 LOC4347346 LOC9267730 LOC9268005 Os06g0688300

Identifier: 11.10.1.12.1
Parent bin: Phytohormone action > signalling peptides > NCRP (non-cysteine-rich-peptide) category > PNP-peptide activity
